One subsystem of 9601 (GEMsforTrophicLevels), a genome-scale metabolic model of Pongo abelii: 105 reactions and 107 genes.

- ATP + glycerol -> ADP + H+ + sn-glycerol-3-phosphate in the mitochondria. HMR_0448 (EC 2.7.1.30), encoded by GK5 or ENSPPYG00000014876 or ENSPPYG00000015177 or GK. PMID 6316940.
- sn-glycerol-3-phosphate + acyl-CoA pool -> CoA + 1-acylglycerol-3P pool in the mitochondria. HMR_0579 (EC 2.3.1.15), encoded by GPAM or LOC112132105 or GPAT3 or GPAT4. PMID 12573444, 17170135, 17389595.
- 1-acylglycerol-3P pool + acyl-CoA pool -> CoA + phosphatidate-CL pool in the mitochondria. HMR_0580 (EC 2.3.1.51), encoded by AGPAT3 or ENSPPYG00000012518 or MBOAT2 or ABHD5 or MBOAT1 or AGPAT1 or AGPAT4 or ENSPPYG00000018320 or AGPAT2. PMID 16620771.
- CTP + H+ + phosphatidate-CL pool -> CDP-diacylglycerol-CL pool + PPi in the mitochondria. HMR_0581 (EC 2.7.7.41), encoded by CDS2 or CDS1. PMID 1330695, 9115637.
- CDP-diacylglycerol-CL pool + sn-glycerol-3-phosphate -> CMP + H+ + PGP-CL pool in the mitochondria. CDP-Diacylglycerol-Glycerol-3-Phosphate 3-Phosphatidyltransferase (EC 2.7.8.5), encoded by PGS1. PMID 10799718, 12531542, 566612.
- H2O + PGP-CL pool -> PG-CL pool + Pi in the mitochondria. HMR_0584 (EC 3.1.3.27), no gene assigned. PMID 10799718, 12531542, 566612.
- CDP-diacylglycerol-CL pool + PG-CL pool -> CL pool + CMP + H+ in the mitochondria. CDP-Diacylglycerol:Phosphatidylglycerol 3-Phosphatidyltransferase (EC 2.7.8.-), encoded by CRLS1. PMID 10799718, 12531542, 1550861, 566612, 7833797.
- DHAP + H+ + NADH -> NAD+ + sn-glycerol-3-phosphate in the peroxisome. HMR_0481 (EC 1.1.1.8), encoded by GPD1 or GPD1L. PMID 17045662, 7772607.
- CDP-glycerol + H2O <-> CMP + 2 H+ + sn-glycerol-3-phosphate in the cytosol. HMR_0484, encoded by ADPRM.
- sn-glycerol-3-phosphate [cytosol] + ubiquinone [mitochondria] -> DHAP [cytosol] + ubiquinol [mitochondria]. HMR_0483 (EC 1.1.5.3), encoded by ENSPPYG00000012860. PMID 11955283, 2115809, 2923620, 3338458, 340460, 8401296, 8549872, 8579375, 9171333, 9244403, 9559543.
- DHAP + H+ + NADPH -> NADP+ + sn-glycerol-3-phosphate in the cytosol. HMR_0478 (EC 1.1.1.94), encoded by GPD1. PMID 16460752.
- FAD + sn-glycerol-3-phosphate -> DHAP + FADH2 in the cytosol. HMR_0482 (EC 1.1.5.3), encoded by ENSPPYG00000012860.
- DHAP + H+ + NADH -> NAD+ + sn-glycerol-3-phosphate in the cytosol. HMR_0479 (EC 1.1.1.8), encoded by GPD1 or GPD1L. PMID 17045662, 7772607.
- sn-glycerol-3-phosphate + CDP-diacylglycerol-CL pool -> CMP + H+ + PGP-CL pool in the cytosol. Phosphatidyl-CMP: Glycerophosphate Phosphatidyltransferase (EC 2.7.8.11), encoded by PGS1. PMID 10799718.
- H2O + PGP-CL pool -> Pi + PG-CL pool in the cytosol. Phosphatidylglycerol Phosphate Phosphatase (Homo Sapiens) (EC 3.1.3.27), encoded by PTPMT1. PMID 10799718.
- PG-CL pool + CDP-diacylglycerol-CL pool -> CL pool + CMP + H+ in the cytosol. Cardiolipin Synthase (Homo Sapiens) (EC 2.3.1.21), encoded by CRLS1. PMID 10799718.
- DHAP + H2O -> Pi + glycerone in the cytosol. Alkaline Phosphatase (EC 3.1.3.1), encoded by ALPL or ALPP or ALPG. PMID 3042787.
- 1-acylglycerol-3P pool + acyl-CoA pool -> CoA + phosphatidate-LD-PC pool in the cytosol. HMR_0589 (EC 2.3.1.51), encoded by AGPAT3 or ENSPPYG00000012518 or MBOAT2 or ABHD5 or MBOAT1 or AGPAT1 or AGPAT4 or ENSPPYG00000018320 or AGPAT2. PMID 16620771.
- H2O + phosphatidate-LD-PC pool -> 1,2-diacylglycerol-LD-PC pool + Pi in the cytosol. Phosphatidate Phosphatase (EC 3.1.3.4), encoded by PLPPR4 or PLPP3 or PLPP4 or LPIN2 or PLPP2 or PLPPR3 or ENSPPYG00000009578 or LPIN3 or LPIN1 or PLPP1 or PLPP5. PMID 8403799, 9370313.
- 1,2-diacylglycerol-LD-PC pool + CDP-choline -> CMP + H+ + PC-LD pool in the cytosol. Diacylglycerol Cholinephosphotransferase (EC 2.7.8.2), encoded by CEPT1 or CHPT1. PMID 3029085, 6295501.
- H2O + PC-LD pool -> choline + H+ + phosphatidate-LD-PC pool in the cytosol. Phospholipase D (EC 3.1.4.4), encoded by PLD4 or PLD2 or PLD3 or PLD1. PMID 10425394, 10818442, 1869526.
- ATP + choline -> ADP + H+ + phosphocholine in the cytosol. HMR_0636 (EC 2.7.1.32), encoded by CHKA. PMID 11964179, 1618328, 199433, 9370318.
- CTP + H+ + phosphocholine -> CDP-choline + PPi in the cytosol. HMR_0638 (EC 2.7.7.15), encoded by PCYT1A or PCYT1B. PMID 10480912, 2557076, 8385107, 9593753.
- 1,2-diacylglycerol-bile-PC pool + CDP-choline -> bile-PC pool + CMP + H+ in the cytosol. HMR_0468 (EC 2.7.8.2), encoded by CEPT1 or CHPT1. PMID 3029085, 6295501.
- H2O + phosphocholine -> choline + Pi in the cytosol. HMR_8424 (EC 3.1.3.75), encoded by PHOSPHO1.
- acetyl-CoA + choline -> acetylcholine + CoA in the cytosol. HMR_0640 (EC 2.3.1.6), encoded by CHAT.
- acetylcholine + H2O -> acetate + choline + H+ in the cytosol. Acetylcholinesterase (EC 3.1.1.7, 3.1.1.8), encoded by BCHE or ACHE.
- H2O + PC-LD pool -> 2-lysolecithin pool + H+ + fatty acid pool in the cytosol. HMR_0630 (EC 3.1.1.4), encoded by PLA2G4A or PLA2G2C or PLA2G2F or PLA2G2D or PLA2G5 or PLA2G2A or PLA2G2E or PLA2G12B or ENSPPYG00000004101 or PLA2G1B or PLA2G4B or PLA2G4E or PLA2G4D or PLA2G4F or ENSPPYG00000007126 or PLA2G4C or PLA2G3 or PLA2G6 or PLB1 or PLA2G12A. PMID 11275266, 14744027, 7356635.
- 2-lysolecithin pool + acyl-CoA pool -> CoA + PC-LD pool in the cytosol. HMR_0632 (EC 2.3.1.23), encoded by LPCAT3 or LPCAT4 or LPCAT2 or LPCAT1.
- cholesterol + PC-LD pool -> 2-lysolecithin pool + cholesterol-ester pool in the cytosol. Phosphatidylcholine:Sterol O-Acyltransferase (EC 2.3.1.43), encoded by LCAT. PMID 4335615, 4340992, 9829992.
- 2-lysolecithin pool + H2O -> H+ + sn-glycerol-3-PC + fatty acid pool in the cytosol. HMR_0633 (EC 3.1.1.5), encoded by PLA2G4A or ASPG or PLA2G15 or PNPLA6 or LOC100439076 or PLB1 or LOC100458661 or PNPLA8 or ENSPPYG00000019832 or ENSPPYG00000029759.
- H2O + sn-glycerol-3-PC -> choline + H+ + sn-glycerol-3-phosphate in the cytosol. HMR_0635 (EC 3.1.4.2), encoded by GPCPD1.
- H2O + sn-glycerol-3-PC -> glycerol + H+ + phosphocholine in the cytosol. Sn-Glycero-3-Phosphocholine Cholinephosphohydrolase (EC 3.1.4.38), encoded by ENPP6.
- ATP + glycerol -> ADP + H+ + sn-glycerol-3-phosphate in the cytosol. HMR_0450 (EC 2.7.1.30), encoded by GK5 or ENSPPYG00000014876 or ENSPPYG00000015177 or GK. PMID 15845384, 6316940.
- H2O + sn-glycerol-3-PC -> choline + H+ + Glycerol 2-Phosphate in the cytosol. Glycerophosphocholine Phosphodiesterase (EC 3.1.4.2), encoded by GPCPD1. PMID 182119, 3829393.
- alkyl-glycerone-3-phosphate + 2 H+ + NADPH + fatty acid pool -> 2-acyl-1-alkyl-sn-glycero-3-phosphate + H2O + NADP+ in the cytosol. HMR_7597, no gene assigned.
- 1-acylglycerol-3P pool + acyl-CoA pool -> CoA + phosphatidate-LD-PE pool in the cytosol. HMR_0590 (EC 2.3.1.51), encoded by AGPAT3 or ENSPPYG00000012518 or MBOAT2 or ABHD5 or MBOAT1 or AGPAT1 or AGPAT4 or ENSPPYG00000018320 or AGPAT2. PMID 16620771.
- H2O + phosphatidate-LD-PE pool -> 1,2-diacylglycerol-LD-PE pool + Pi in the cytosol. Phosphatidate Phosphatase (EC 3.1.3.4), encoded by PLPPR4 or PLPP3 or PLPP4 or LPIN2 or PLPP2 or PLPPR3 or ENSPPYG00000009578 or LPIN3 or LPIN1 or PLPP1 or PLPP5. PMID 8403799, 9370313.
- 1,2-diacylglycerol-LD-PE pool + CDP-ethanolamine -> CMP + H+ + PE-LD pool in the cytosol. Ethanolaminephosphotransferase (EC 2.7.8.1), encoded by CEPT1 or ENSPPYG00000012580. PMID 17132865.
- PE-LD pool + serine -> ethanolamine + PS-LD pool in the cytosol. HMR_0622 (EC 2.7.8.29), encoded by PTDSS2. PMID 15052332.
- ethanolamine -> acetaldehyde + H+ + NH3 in the cytosol. HMR_0647 (EC 4.3.1.7), no gene assigned.
- ATP + ethanolamine -> ADP + ethanolamine-phosphate + H+ in the cytosol. HMR_0648 (EC 2.7.1.82), encoded by ETNK2 or CHKA or ENSPPYG00000004362. PMID 216713, 9370318.
- ethanolamine-phosphate + H2O -> ethanolamine + Pi in the cytosol. HMR_0649 (EC 3.1.3.75), encoded by PHOSPHO1. PMID 14983068.
- CTP + ethanolamine-phosphate + H+ -> CDP-ethanolamine + PPi in the cytosol. HMR_0651 (EC 2.7.7.14), encoded by PCYT2. PMID 8385107.
- 1,2-diacylglycerol-LD-PS pool + CDP-ethanolamine -> CMP + H+ + PE-PS-LD pool in the cytosol. HMR_0615 (EC 2.7.8.1), encoded by CEPT1 or ENSPPYG00000012580. PMID 17132865.
- CO2 + PE-PS-LD pool -> H+ + PS-LD pool in the cytosol. HMR_0616 (EC 4.1.1.65), encoded by PISD. PMID 15052332, 6859873, 9211308.
- H+ + PS-LD pool -> CO2 + PE-LD pool in the cytosol. HMR_0627 (EC 4.1.1.65), encoded by PISD.
- H2O + PE-LD pool -> ethanolamine + H+ + phosphatidate-LD-PE pool in the cytosol. Phospholipase D (EC 3.1.4.4), encoded by PLD4 or PLD2 or PLD3 or PLD1. PMID 1869526.
- H2O + PE-LD pool -> 1-acyl-PE pool + H+ + fatty acid pool in the cytosol. HMR_0643 (EC 3.1.1.4), encoded by PLA2G4A or PLA2G2C or PLA2G2F or PLA2G2D or PLA2G5 or PLA2G2A or PLA2G2E or PLA2G12B or ENSPPYG00000004101 or PLA2G1B or PLA2G4B or PLA2G4E or PLA2G4D or PLA2G4F or ENSPPYG00000007126 or PLA2G4C or PLA2G3 or PLA2G6 or PLB1 or PLA2G12A.
- 1-acyl-PE pool + acyl-CoA pool -> CoA + PE-LD pool in the cytosol. HMR_0644 (EC 2.3.1.23), encoded by LPCAT3 or LPCAT4 or LPCAT2 or LPCAT1.
- PE-LD pool + SAM -> H+ + PE-NME-LD pool + SAH in the cytosol. S-Adenosyl-L-Methionine:Phosphatidylethanolamine N-Methyltransferase (EC 2.1.1.17), encoded by PEMT.
- PE-NME-LD pool + SAM -> H+ + PPE-NME2-LD pool + SAH in the cytosol. S-Adenosyl-L-Methionine:Phosphatidyl-N-Methylethanolamine N-Methyltransferase (EC 2.1.1.17), encoded by PEMT. PMID 12431977.
- PPE-NME2-LD pool + SAM -> H+ + PC-LD pool + SAH in the cytosol. S-Adenosyl-L-Methionine:Phosphatidyl-N-Dimethylethanolamine N-Methyltransferase (EC 2.1.1.17), encoded by PEMT. PMID 12431977.
- 1-acyl-PE pool + H2O -> H+ + sn-glycerol-3-PE + fatty acid pool in the cytosol. HMR_0645 (EC 3.1.1.5), encoded by PLA2G4A or ASPG or PLA2G15 or PNPLA6 or LOC100439076 or PLB1 or LOC100458661 or PNPLA8 or ENSPPYG00000019832 or ENSPPYG00000029759.
- H2O + sn-glycerol-3-PE -> ethanolamine + H+ + sn-glycerol-3-phosphate in the cytosol. HMR_0646 (EC 3.1.4.2), encoded by GPCPD1.
- H2O + PS-LD pool -> H+ + phosphatidate-LD-PS pool + serine in the cytosol. HMR_0660 (EC 3.1.4.4), encoded by PLD4 or PLD2 or PLD3 or PLD1. PMID 11182251.
- H2O + phosphatidate-LD-PS pool -> 1,2-diacylglycerol-LD-PS pool + Pi in the cytosol. HMR_0599 (EC 3.1.3.4), encoded by PLPPR4 or PLPP3 or PLPP4 or LPIN2 or PLPP2 or PLPPR3 or ENSPPYG00000009578 or LPIN3 or LPIN1 or PLPP1 or PLPP5. PMID 8403799, 9370313.
- ethanolamine-phosphate + SAM -> H+ + N-methylethanolamine-phosphate + SAH in the cytosol. HMR_4627 (EC 2.1.1.103), encoded by ENSPPYG00000013183 or CYP27A1. PMID 2403362.
- N-methylethanolamine-phosphate + SAM -> 2 H+ + phosphodimethylethanolamine + SAH in the cytosol. HMR_4838 (EC 2.1.1.103), encoded by ENSPPYG00000013183 or CYP27A1. PMID 2403362.
- phosphodimethylethanolamine + SAM -> phosphocholine + SAH in the cytosol. HMR_4839 (EC 2.1.1.103), encoded by ENSPPYG00000013183 or CYP27A1. PMID 2403362.
- 1-acylglycerol-3P pool + acyl-CoA pool -> CoA + phosphatidate-LD-PS pool in the cytosol. HMR_0591 (EC 2.3.1.51), encoded by AGPAT3 or ENSPPYG00000012518 or MBOAT2 or ABHD5 or MBOAT1 or AGPAT1 or AGPAT4 or ENSPPYG00000018320 or AGPAT2. PMID 16620771.
- 1-acylglycerol-3P pool + acyl-CoA pool -> CoA + phosphatidate-LD-PI pool in the cytosol. HMR_0592 (EC 2.3.1.51), encoded by AGPAT3 or ENSPPYG00000012518 or MBOAT2 or ABHD5 or MBOAT1 or AGPAT1 or AGPAT4 or ENSPPYG00000018320 or AGPAT2. PMID 16620771.
- H2O + phosphatidate-LD-PI pool -> 1,2-diacylglycerol-LD-PI pool + Pi in the cytosol. HMR_0600 (EC 3.1.3.4), encoded by PLPPR4 or PLPP3 or PLPP4 or LPIN2 or PLPP2 or PLPPR3 or ENSPPYG00000009578 or LPIN3 or LPIN1 or PLPP1 or PLPP5. PMID 8403799, 9370313.
- CDP-diacylglycerol-LD-PI pool + PPi <-> CTP + H+ + phosphatidate-LD-PI pool in the cytosol. HMR_0607 (EC 2.7.7.41), encoded by CDS2 or CDS1. PMID 1330695, 9370329.
- CTP + H+ + phosphatidate-LD-PI pool -> CDP-diacylglycerol-LD-PI pool + PPi in the cytosol. Phosphatidate Cytidylyltransferase (EC 2.7.7.41), encoded by CDS2 or CDS1.
- CDP-diacylglycerol-LD-PI pool + inositol -> CMP + H+ + PI pool in the cytosol. HMR_0610 (EC 2.7.8.11), encoded by CDIPT. PMID 9370331.
- 1-acylglycerol-3P pool + acyl-CoA pool -> CoA + phosphatidate-LD-SM pool in the cytosol. 1-Acylglycerol-3-Phosphate O-Acyltransferase (EC 2.3.1.51), encoded by AGPAT3 or ENSPPYG00000012518 or MBOAT2 or ABHD5 or MBOAT1 or AGPAT1 or AGPAT4 or ENSPPYG00000018320 or AGPAT2. PMID 16620771.
- H2O + phosphatidate-LD-SM pool -> 1,2-diacylglycerol-LD-SM pool + Pi in the cytosol. Phosphatidate Phosphatase (EC 3.1.3.4), encoded by PLPPR4 or PLPP3 or PLPP4 or LPIN2 or PLPP2 or PLPPR3 or ENSPPYG00000009578 or LPIN3 or LPIN1 or PLPP1 or PLPP5. PMID 8403799, 9370313.
- 1-acylglycerol-3P-bile-PC pool + acyl-CoA-bile-PC pool -> CoA + phosphatidate-bile-PC pool in the cytosol. HMR_0594 (EC 2.3.1.51), encoded by AGPAT3 or ENSPPYG00000012518 or MBOAT2 or ABHD5 or MBOAT1 or AGPAT1 or AGPAT4 or ENSPPYG00000018320 or AGPAT2. PMID 16620771.
- H2O + phosphatidate-bile-PC pool -> 1,2-diacylglycerol-bile-PC pool + Pi in the cytosol. HMR_0602 (EC 3.1.3.4), encoded by PLPPR4 or PLPP3 or PLPP4 or LPIN2 or PLPP2 or PLPPR3 or ENSPPYG00000009578 or LPIN3 or LPIN1 or PLPP1 or PLPP5. PMID 15258914, 17463059.
- CDP-diacylglycerol-LD-PI pool + inositol -> CMP + H+ + PI pool in the endoplasmic reticulum. HMR_0613 (EC 2.7.8.11), encoded by CDIPT. PMID 9370331.
- NADP+ + 1-acylglycerol-3P pool <-> acylglycerone-phosphate + H+ + NADPH in the cytosol. HMR_7591 (EC 1.1.1.2), encoded by AKR1A1. PMID 7669785.
- acylglycerone-phosphate + Hydroxy Alkyl Chain -> alkyl-glycerone-3-phosphate + H+ + fatty acid pool in the peroxisome. HMR_7594 (EC 2.5.1.26), encoded by AGPS.
- 1-alkyl-2-acylglycerophosphoethanolamine + H+ + NADPH + O2 -> 2 H2O + NADP+ + O-1-alk-1-enyl-2-acyl-sn-glycero-3-phosphoethanolamine in the cytosol. HMR_7601 (EC 1.14.99.19), no gene assigned.
- 2-acetyl-1-alkyl-sn-glycero-3-phosphocholine + H2O -> 1-organyl-2-lyso-sn-glycero-3-phosphocholine + acetate + H+ in the extracellular. HMR_7612 (EC 3.1.1.47), encoded by PLA2G7.
- ATP + glycerone -> ADP + DHAP + H+ in the extracellular. ATP:Glycerone Phosphotransferase (EC 2.7.1.29), encoded by TKFC.
- acetylcholine + CoA <-> acetyl-CoA + choline in the nucleus. HMR_8362 (EC 2.3.1.6), encoded by CHAT.
- acetylcholine + H2O -> acetate + choline + H+ in the extracellular. HMR_8421 (EC 3.1.1.7, 3.1.1.8), encoded by BCHE or ACHE.
- 2-acetyl-1-alkyl-sn-glycero-3-phosphocholine + H2O -> 1-alkyl-2-lysoglycerol-3-phosphocholine + acetate + H+ in the extracellular. HMR_8519 (EC 3.1.1.47), encoded by PLA2G7.
- 1-radyl-2-acyl-sn-glycero-3-phosphocholine + H2O -> 1-alkyl-2-lysoglycerol-3-phosphocholine + H+ + fatty acid pool in the cytosol. HMR_8522, no gene assigned.
- 1-alkyl-2-lysoglycerol-3-phosphocholine + acetyl-CoA -> 2-acetyl-1-alkyl-sn-glycero-3-phosphocholine + CoA in the cytosol. HMR_8521, encoded by LPCAT4 or LPCAT2 or LPCAT1.
- 2-acetyl-1-alkyl-sn-glycero-3-phosphocholine + H2O -> 1-organyl-2-lyso-sn-glycero-3-phosphocholine + acetate + H+ in the cytosol. HMR_7611 (EC 3.1.1.47), encoded by PAFAH2 or PAFAH1B2 or ASPG or PAFAH1B1 or ENSPPYG00000010042.
- 1-organyl-2-lyso-sn-glycero-3-phosphocholine + acetyl-CoA -> 2-acetyl-1-alkyl-sn-glycero-3-phosphocholine + CoA in the cytosol. HMR_7613 (EC 2.3.1.67), encoded by LPCAT2 or LPCAT1.
- 2-acetyl-1-alkyl-sn-glycero-3-phosphocholine + H2O -> 1-alkyl-2-lysoglycerol-3-phosphocholine + acetate + H+ in the cytosol. HMR_8518 (EC 3.1.1.47), encoded by PAFAH2 or PAFAH1B2 or ASPG or PAFAH1B1 or ENSPPYG00000010042.
- 1-alkyl-2-lysoglycerol-3-phosphocholine + H2O -> choline + H+ + 1-Alkyl-Sn-Glycerol 3-Phosphate in the cytosol. RE3378C (EC 1.14.14.1), no gene assigned.
- acetyl-CoA + 1-Alkyl-Sn-Glycerol 3-Phosphate <-> CoA + 1-Alkyl-2-Acetyl-Sn-Glycerol 3-Phosphate in the cytosol. RE3039C, no gene assigned.
- H2O + 1-Alkyl-2-Acetyl-Sn-Glycerol 3-Phosphate <-> 1-alkyl-2-acetyl-sn-glycerol + Pi in the cytosol. Alkylacetylglycerophosphatase (EC 3.1.3.59), no gene assigned. PMID 8786821.
- H2O + PC-LD pool -> choline + H+ + phosphatidate-LD-PC pool in the Golgi apparatus. HMR_8523 (EC 3.1.4.4), encoded by PLD4 or PLD2 or PLD3 or PLD1.
- CTP + H+ + phosphatidate-LD-PI pool -> PPi + CDP-diacylglycerol-LD-PI pool in the mitochondria. Phosphatidate Cytidylyltransferase (EC 2.7.7.41), encoded by CDS2 or CDS1.
- 1,2-diacylglycerol-LD-TAG pool + ATP <-> ADP + H+ + phosphatidate-LD-TAG pool in the nucleus. Diacylglycerol Phosphate Kinase (Homo Sapiens) (EC 2.7.1.107), encoded by DGKZ.
- PE-LD pool + 3 SAM -> 3 H+ + PC-LD pool + 3 SAH in the endoplasmic reticulum. Phosphatidylethanolamine N-Methyltransferase (EC 2.1.1.17), encoded by PEMT. PMID 9989271.
- H2O + PC-LD pool -> choline + H+ + phosphatidate-LD-PC pool in the endoplasmic reticulum. HMR_8525 (EC 3.1.4.4), encoded by PLD4 or PLD2 or PLD3 or PLD1.
- H+ + PS-LD pool -> CO2 + PE-LD pool in the mitochondria. Phosphatidylserine Decarboxylase (EC 4.1.1.65), encoded by PISD. PMID 15052331, 9370338.
- PE-LD pool + 3 SAM -> 3 H+ + 3 SAH + PC-LD pool in the mitochondria. Phosphatidylethanolamine N-Methyltransferase (EC 2.1.1.17), encoded by PEMT. PMID 9989271.
- H2O + PC-LD pool -> choline + H+ + phosphatidate-LD-PC pool in the mitochondria. Choline Phosphatase (EC 3.1.4.4), encoded by PLD1. PMID 11481335, 8530346.
- SAM + Phosphatidyl-N-Methylethanolamine -> 2 H+ + SAH + Phosphatidyl-N-Dimethylethanolamine in the mitochondria. Phosphatidylethanolamine N-Methyltransferase (EC 2.1.1.17), encoded by PEMT. PMID 12431977.
- SAM + Phosphatidyl-N-Dimethylethanolamine -> SAH + PC-LD pool in the mitochondria. Phosphatidylethanolamine N-Methyltransferase (EC 2.1.1.17), encoded by PEMT. PMID 12431977.
- SAM + Phosphatidyl-N-Methylethanolamine -> 2 H+ + SAH + Phosphatidyl-N-Dimethylethanolamine in the endoplasmic reticulum. Phosphatidylethanolamine N-Methyltransferase (EC 2.1.1.17), encoded by PEMT. PMID 12431977.
- SAM + Phosphatidyl-N-Dimethylethanolamine -> PC-LD pool + SAH in the endoplasmic reticulum. Phosphatidylethanolamine N-Methyltransferase (EC 2.1.1.17), encoded by PEMT. PMID 12431977.
- H+ + NADPH + 1-Acylglycerone 3-Phosphate -> NADP+ + Lysophosphatidic Acid in the cytosol. Alcohol Dehydrogenase (NADP+) (EC 1.1.1.2), encoded by AKR1A1. PMID 7669785.
- alkyl-glycerone-3-phosphate + H+ + NADPH -> NADP+ + 1-Alkyl-Sn-Glycerol 3-Phosphate in the cytosol. Alcohol Dehydrogenase (NADP+) (EC 1.1.1.2), encoded by AKR1A1. PMID 3615425.
- H2O + PS-LD pool -> H+ + serine + phosphatidate-LD-PS pool in the Golgi apparatus. Phospholipase D (EC 3.1.4.4), encoded by PLD1. PMID 11182251.
- H2O + PS-LD pool -> H+ + serine + phosphatidate-LD-PS pool in the endoplasmic reticulum. Phospholipase D (EC 3.1.4.4), encoded by PLD1. PMID 11182251.
- Very Low Density Lipoprotein [cytosol] -> Very Low Density Lipoprotein [extracellular]. Secretion of VLDL, no gene assigned.
- Chylomicron Lipoprotein [cytosol] -> Chylomicron Lipoprotein [extracellular]. Secretion of Chylomicron, no gene assigned.

Subsystem: Glycerophospholipid metabolism